Cell cycle organisation > DNA replication > maturation > ribonuclease H2 complex > subunit A
Cenchrus purpureus, MapMan bin assignment (PLAZA 5.0)

Identifier: 13.2.4.1.1
Parent bin: Cell cycle organisation > DNA replication > maturation > ribonuclease H2 complex

Genes assigned to this bin (2):
- GWHGAORA005425
- GWHGAORA040147
